Organism: Mycobacterium paraffinicum. Proteins placed by automatic annotation (unreviewed entries).

Member: cytochrome-c oxidase (EC 7.1.1.9). Genes: BRW65_17680 (A0A1Q4HSF2), BRW65_04890 (A0A1Q4I077)
  4 Fe(II)-[cytochrome c] + O2 + 8 H(+)(in) = 4 Fe(III)-[cytochrome c] + 2 H2O + 4 H(+)(out) [RHEA:11436]

Pathway: oxidative phosphorylation (energy metabolism) in Mycobacterium paraffinicum.
